Histidine biosynthesis in Morococcus cerebrosus CIP 81.93

Genome GCF_022749515.1 (Betaproteobacteria); 10 of 11 orthologous groups present.

- PrsA, Phosphoribosylpyrophosphate synthetase (COG0462; EC 2.7.6.1): MON37_RS07660 (WP_016687469.1, 327 aa)
- HisG, ATP phosphoribosyltransferase (COG0040; EC 2.4.2.17): MON37_RS02970 (WP_039407903.1, 217 aa)
- HisI2, Phosphoribosyl-ATP pyrophosphohydrolase (COG0140; EC 3.6.1.31): MON37_RS07870 (WP_039406885.1, 107 aa)
- HisI1, Phosphoribosyl-AMP cyclohydrolase (COG0139; EC 3.5.4.19): MON37_RS07875 (WP_003769029.1, 132 aa)
- HisA, Phosphoribosylformimino-5-aminoimidazole carboxamide ribonucleotide (ProFAR) isomerase (COG0106; EC 5.3.1.16): MON37_RS07890 (WP_009313164.1, 245 aa)
- HisF, Imidazole glycerol-phosphate, synthase subunit (COG0107; EC 4.3.2.10): MON37_RS07880 (WP_003776869.1, 255 aa)
- HisH, Imidazole glycerol-phosphate synthase, glutamine amidotransferase subunit (COG0118; EC 4.3.2.10): MON37_RS07895 (WP_039406879.1, 214 aa)
- HisB2, Imidazole glycerol-phosphate dehydratase (COG0131; EC 4.2.1.19): MON37_RS09470 (WP_039409529.1, 327 aa)
- HisB1/GmhB, Histidinol phosphatase, HAD superfamily (COG0241; EC 3.1.3.15): MON37_RS08730 (WP_039407346.1, 192 aa)
- HisD, Histidinol dehydrogenase (COG0141; EC 1.1.1.23): MON37_RS02960 (WP_039407908.1, 430 aa)
Not found in this genome: HIS2 (COG1387)
